Regulon: Gorai.008G193700 targets (part 1 of 2)
Species: Gossypium raimondii
Database: PlantRegMap
Method: promoter scan with the factor's binding motif, no further support

Genes with the motif in their promoter (2997):
Gorai.008G111100, Gorai.007G116000, Gorai.006G054800, Gorai.005G001400, Gorai.009G353400, Gorai.005G022400, Gorai.013G025000, Gorai.003G135700, Gorai.007G005800, Gorai.003G090500, Gorai.007G186000, Gorai.004G035900, Gorai.007G246200, Gorai.006G045200, Gorai.011G039100, Gorai.004G250000, Gorai.009G225100, Gorai.005G003800, Gorai.011G012700, Gorai.007G127800, Gorai.013G105600, Gorai.004G264600, Gorai.010G188700, Gorai.003G154000, Gorai.008G125000,
Gorai.005G042800, Gorai.010G192400, Gorai.011G207200, Gorai.002G024600, Gorai.012G005400, Gorai.010G126300, Gorai.011G245100, Gorai.013G129600, Gorai.005G197700, Gorai.007G006000, Gorai.009G303400, Gorai.012G080400, Gorai.008G235800, Gorai.007G331300, Gorai.006G164300, Gorai.011G128500, Gorai.013G059800, Gorai.011G055600, Gorai.004G265500, Gorai.008G243700, Gorai.003G157600, Gorai.009G374200, Gorai.013G216700, Gorai.013G010800, Gorai.009G009200,
Gorai.012G114700, Gorai.009G391500, Gorai.003G026600, Gorai.006G132900, Gorai.009G019800, Gorai.005G004900, Gorai.009G116300, Gorai.009G392800, Gorai.007G083100, Gorai.006G078300, Gorai.006G272900, Gorai.011G138800, Gorai.010G120900, Gorai.002G095800, Gorai.008G110900, Gorai.012G023900, Gorai.007G019500, Gorai.003G056400, Gorai.008G075200, Gorai.007G200800, Gorai.005G069500, Gorai.010G065600, Gorai.004G076200, Gorai.008G169100, Gorai.008G072200,
Gorai.007G170600, Gorai.006G135100, Gorai.003G039700, Gorai.001G059100, Gorai.002G128500, Gorai.005G239600, Gorai.006G032900, Gorai.009G389900, Gorai.007G377900, Gorai.011G032700, Gorai.003G084200, Gorai.008G186300, Gorai.012G129800, Gorai.009G158500, Gorai.012G148000, Gorai.012G112200, Gorai.001G072300, Gorai.011G028700, Gorai.009G399400, Gorai.009G399300, Gorai.004G137900, Gorai.012G121600, Gorai.005G041500, Gorai.001G253200, Gorai.008G275200,
Gorai.007G179700, Gorai.006G115200, Gorai.006G259700, Gorai.004G192900, Gorai.003G006100, Gorai.013G015100, Gorai.010G045700, Gorai.007G340400, Gorai.013G095300, Gorai.010G229700, Gorai.007G123400, Gorai.013G210100, Gorai.009G279400, Gorai.004G122700, Gorai.009G112400, Gorai.007G331400, Gorai.001G240900, Gorai.007G350000, Gorai.013G270700, Gorai.013G185700, Gorai.010G060400, Gorai.007G196700, Gorai.007G210400, Gorai.001G208400, Gorai.008G254500,
Gorai.005G213400, Gorai.007G291800, Gorai.009G315800, Gorai.010G211200, Gorai.010G256000, Gorai.013G160800, Gorai.007G144100, Gorai.007G171600, Gorai.012G186000, Gorai.004G147600, Gorai.004G009400, Gorai.007G094500, Gorai.008G046100, Gorai.008G035500, Gorai.003G104900, Gorai.013G150900, Gorai.013G172500, Gorai.005G115600, Gorai.003G015200, Gorai.003G157800, Gorai.008G037900, Gorai.003G031800, Gorai.011G280600, Gorai.006G199200, Gorai.012G002600,
Gorai.008G012500, Gorai.006G147700, Gorai.003G109900, Gorai.007G015400, Gorai.001G071000, Gorai.006G128500, Gorai.008G158300, Gorai.007G336200, Gorai.013G001400, Gorai.002G243700, Gorai.005G247000, Gorai.013G263100, Gorai.003G099300, Gorai.008G061100, Gorai.001G256100, Gorai.006G199500, Gorai.005G151700, Gorai.002G139100, Gorai.010G244200, Gorai.008G128000, Gorai.001G260600, Gorai.007G273300, Gorai.011G100300, Gorai.011G222600, Gorai.004G226400,
Gorai.007G198900, Gorai.007G107700, Gorai.010G132400, Gorai.003G082000, Gorai.009G226900, Gorai.010G086800, Gorai.012G064800, Gorai.011G223300, Gorai.010G022000, Gorai.003G045500, Gorai.002G046300, Gorai.009G276200, Gorai.010G013800, Gorai.007G004600, Gorai.005G009100, Gorai.012G176000, Gorai.010G120600, Gorai.004G104800, Gorai.013G185900, Gorai.011G220500, Gorai.005G123000, Gorai.007G336000, Gorai.001G107900, Gorai.010G066300, Gorai.001G155300,
Gorai.001G225000, Gorai.012G009200, Gorai.012G055800, Gorai.002G047900, Gorai.007G121900, Gorai.002G242200, Gorai.011G068900, Gorai.013G116800, Gorai.006G056000, Gorai.011G263300, Gorai.005G176600, Gorai.002G215100, Gorai.001G088400, Gorai.005G059100, Gorai.005G268400, Gorai.006G144700, Gorai.008G083100, Gorai.005G005200, Gorai.009G379700, Gorai.004G262200, Gorai.007G193100, Gorai.013G216100, Gorai.001G084500, Gorai.007G189600, Gorai.013G255000,
Gorai.007G309900, Gorai.010G153100, Gorai.005G137800, Gorai.009G035200, Gorai.007G326600, Gorai.012G121000, Gorai.010G134800, Gorai.006G187600, Gorai.006G135800, Gorai.007G319400, Gorai.009G015400, Gorai.008G161100, Gorai.011G178200, Gorai.007G087600, Gorai.009G239300, Gorai.010G070600, Gorai.001G048200, Gorai.007G337400, Gorai.013G199700, Gorai.007G013300, Gorai.003G031300, Gorai.008G206000, Gorai.010G052900, Gorai.002G223100, Gorai.009G164800,
Gorai.004G201900, Gorai.008G230600, Gorai.002G109000, Gorai.009G275100, Gorai.005G199600, Gorai.007G309200, Gorai.004G264400, Gorai.011G056300, Gorai.007G212200, Gorai.004G161600, Gorai.009G038300, Gorai.002G109600, Gorai.005G255800, Gorai.005G149200, Gorai.008G272600, Gorai.011G222700, Gorai.011G011900, Gorai.006G159000, Gorai.009G212900, Gorai.009G016800, Gorai.013G206500, Gorai.006G139500, Gorai.004G062500, Gorai.007G095300, Gorai.010G080900,
Gorai.004G251300, Gorai.001G034700, Gorai.005G162400, Gorai.010G085300, Gorai.007G215800, Gorai.012G094800, Gorai.001G227700, Gorai.002G093200, Gorai.009G050800, Gorai.013G111300, Gorai.002G256200, Gorai.007G044200, Gorai.004G094800, Gorai.008G016100, Gorai.006G250300, Gorai.012G075600, Gorai.004G268500, Gorai.008G107100, Gorai.011G044900, Gorai.009G174800, Gorai.009G383400, Gorai.001G263600, Gorai.007G013600, Gorai.012G036500, Gorai.008G278400,
Gorai.005G047500, Gorai.005G082800, Gorai.009G189500, Gorai.013G231900, Gorai.007G297700, Gorai.012G097800, Gorai.011G022600, Gorai.009G039200, Gorai.008G286600, Gorai.013G038100, Gorai.002G135900, Gorai.002G085200, Gorai.008G175100, Gorai.011G128600, Gorai.002G089100, Gorai.001G155500, Gorai.011G165600, Gorai.011G066600, Gorai.006G026400, Gorai.012G181100, Gorai.001G054600, Gorai.010G004900, Gorai.009G335700, Gorai.004G140700, Gorai.011G149300,
Gorai.010G208900, Gorai.010G002400, Gorai.004G080300, Gorai.007G351100, Gorai.009G387600, Gorai.011G030500, Gorai.002G132200, Gorai.005G029100, Gorai.006G093000, Gorai.002G265600, Gorai.009G274500, Gorai.008G245500, Gorai.007G085000, Gorai.011G024100, Gorai.007G093100, Gorai.001G192900, Gorai.008G196200, Gorai.011G255300, Gorai.010G229500, Gorai.003G093300, Gorai.003G185500, Gorai.004G276500, Gorai.010G169500, Gorai.005G044800, Gorai.011G222000,
Gorai.003G035500, Gorai.004G252100, Gorai.011G004900, Gorai.007G190700, Gorai.007G135000, Gorai.013G196400, Gorai.008G111300, Gorai.009G153000, Gorai.010G141500, Gorai.001G048600, Gorai.002G007900, Gorai.008G091100, Gorai.007G230400, Gorai.011G178000, Gorai.007G091800, Gorai.004G024300, Gorai.001G178700, Gorai.009G390100, Gorai.011G217700, Gorai.004G031500, Gorai.004G227900, Gorai.009G109400, Gorai.011G266300, Gorai.004G180800, Gorai.006G167700,
Gorai.012G008100, Gorai.010G100300, Gorai.009G282000, Gorai.013G126500, Gorai.005G093800, Gorai.010G078900, Gorai.009G220600, Gorai.013G032400, Gorai.011G184100, Gorai.005G159400, Gorai.012G105900, Gorai.003G092300, Gorai.011G080900, Gorai.012G159900, Gorai.009G235200, Gorai.008G054100, Gorai.003G127300, Gorai.009G359600, Gorai.008G170200, Gorai.008G238300, Gorai.009G131000, Gorai.006G156100, Gorai.006G139300, Gorai.011G091200, Gorai.009G115300,
Gorai.004G118800, Gorai.011G181300, Gorai.004G230200, Gorai.013G064800, Gorai.008G049500, Gorai.007G156900, Gorai.007G094100, Gorai.007G155300, Gorai.011G068100, Gorai.002G021700, Gorai.010G034900, Gorai.005G236600, Gorai.007G050800, Gorai.011G146800, Gorai.004G013100, Gorai.010G159400, Gorai.005G062100, Gorai.008G218300, Gorai.012G059300, Gorai.002G110800, Gorai.006G142800, Gorai.002G122600, Gorai.010G155500, Gorai.013G151500, Gorai.006G010300,
Gorai.005G243100, Gorai.008G148500, Gorai.002G182600, Gorai.007G183800, Gorai.011G087000, Gorai.009G030500, Gorai.008G138500, Gorai.010G160600, Gorai.007G337100, Gorai.001G071800, Gorai.002G143400, Gorai.005G101200, Gorai.004G023900, Gorai.013G055000, Gorai.004G209600, Gorai.004G208800, Gorai.002G076800, Gorai.009G372700, Gorai.012G172700, Gorai.006G001600, Gorai.004G050600, Gorai.005G075500, Gorai.011G037600, Gorai.011G231800, Gorai.013G211600,
Gorai.002G235500, Gorai.007G095100, Gorai.002G173100, Gorai.011G227700, Gorai.006G099100, Gorai.013G113100, Gorai.006G259100, Gorai.001G092600, Gorai.001G194800, Gorai.007G153300, Gorai.011G063400, Gorai.005G098200, Gorai.007G232100, Gorai.008G085300, Gorai.007G105700, Gorai.011G003500, Gorai.004G224300, Gorai.010G036400, Gorai.006G031800, Gorai.013G265900, Gorai.005G181700, Gorai.005G048000, Gorai.009G105400, Gorai.008G184300, Gorai.007G010600,
Gorai.005G156300, Gorai.004G255600, Gorai.002G073700, Gorai.010G210200, Gorai.011G181200, Gorai.009G430000, Gorai.013G184300, Gorai.001G214700, Gorai.006G190400, Gorai.007G109600, Gorai.008G298000, Gorai.004G178700, Gorai.002G177200, Gorai.007G000900, Gorai.007G346600, Gorai.005G189000, Gorai.009G199100, Gorai.002G181500, Gorai.006G191200, Gorai.009G241900, Gorai.001G271500, Gorai.001G180200, Gorai.006G172800, Gorai.009G115700, Gorai.004G214300,
Gorai.011G086100, Gorai.009G412800, Gorai.007G023600, Gorai.008G187100, Gorai.006G141200, Gorai.002G262300, Gorai.009G077700, Gorai.003G138400, Gorai.001G229600, Gorai.007G104900, Gorai.001G119600, Gorai.002G258300, Gorai.012G022000, Gorai.007G168400, Gorai.005G002100, Gorai.006G268600, Gorai.010G033900, Gorai.008G061000, Gorai.001G197500, Gorai.001G115700, Gorai.009G058700, Gorai.004G014700, Gorai.002G107900, Gorai.006G143600, Gorai.008G223000,
Gorai.010G178200, Gorai.008G269000, Gorai.011G107600, Gorai.007G228000, Gorai.007G159700, Gorai.009G066100, Gorai.008G272700, Gorai.013G192900, Gorai.012G163000, Gorai.004G045700, Gorai.008G192900, Gorai.006G217400, Gorai.001G274800, Gorai.009G080700, Gorai.012G010400, Gorai.008G104300, Gorai.002G030800, Gorai.007G189200, Gorai.007G109000, Gorai.001G200000, Gorai.010G133300, Gorai.010G077700, Gorai.008G077900, Gorai.005G072700, Gorai.001G032500,
Gorai.002G197700, Gorai.009G229400, Gorai.007G343300, Gorai.013G106500, Gorai.007G102500, Gorai.007G294800, Gorai.008G265900, Gorai.006G131800, Gorai.010G136700, Gorai.009G421600, Gorai.012G127300, Gorai.006G189800, Gorai.013G046500, Gorai.N003100, Gorai.007G257600, Gorai.011G220200, Gorai.008G100500, Gorai.005G185000, Gorai.003G037800, Gorai.012G036000, Gorai.011G134100, Gorai.005G151800, Gorai.010G183000, Gorai.009G284400, Gorai.009G019100,
Gorai.012G000100, Gorai.009G038200, Gorai.007G214700, Gorai.001G138900, Gorai.009G123600, Gorai.010G198400, Gorai.009G351500, Gorai.002G193900, Gorai.004G271300, Gorai.004G198900, Gorai.009G066000, Gorai.009G446100, Gorai.009G207200, Gorai.002G203400, Gorai.012G141000, Gorai.005G092700, Gorai.009G281400, Gorai.012G070700, Gorai.010G241800, Gorai.013G094800, Gorai.007G239300, Gorai.005G029500, Gorai.010G040100, Gorai.013G056800, Gorai.013G231300,
Gorai.001G120700, Gorai.008G246100, Gorai.009G175200, Gorai.008G271300, Gorai.006G039900, Gorai.004G226500, Gorai.010G014100, Gorai.010G148100, Gorai.005G229300, Gorai.007G124500, Gorai.007G284500, Gorai.003G134100, Gorai.008G187900, Gorai.006G177700, Gorai.011G113700, Gorai.012G041000, Gorai.005G048300, Gorai.003G162300, Gorai.006G053900, Gorai.009G258600, Gorai.004G053500, Gorai.005G101700, Gorai.010G168900, Gorai.010G099000, Gorai.003G060300,
Gorai.002G175500, Gorai.007G347800, Gorai.009G312900, Gorai.005G013800, Gorai.001G127900, Gorai.003G119200, Gorai.007G010200, Gorai.006G068300, Gorai.007G372500, Gorai.001G267200, Gorai.007G294100, Gorai.009G031000, Gorai.011G153500, Gorai.010G096800, Gorai.001G005300, Gorai.004G213400, Gorai.001G092100, Gorai.005G189200, Gorai.008G084500, Gorai.002G170200, Gorai.001G069700, Gorai.010G073100, Gorai.004G017800, Gorai.005G167000, Gorai.009G321000,
Gorai.011G078400, Gorai.012G003100, Gorai.009G113800, Gorai.007G296800, Gorai.005G228500, Gorai.005G159600, Gorai.007G084300, Gorai.008G186200, Gorai.001G038800, Gorai.002G171500, Gorai.010G227400, Gorai.001G249700, Gorai.011G271200, Gorai.003G043500, Gorai.006G056100, Gorai.002G167300, Gorai.007G019200, Gorai.005G032600, Gorai.005G195000, Gorai.010G256900, Gorai.001G144700, Gorai.007G339600, Gorai.013G109100, Gorai.011G178300, Gorai.009G363300,
Gorai.002G157800, Gorai.004G090800, Gorai.008G190500, Gorai.007G343600, Gorai.010G006400, Gorai.010G030200, Gorai.007G009900, Gorai.006G171100, Gorai.007G056700, Gorai.002G172500, Gorai.005G113400, Gorai.006G229700, Gorai.012G091100, Gorai.010G087900, Gorai.009G372000, Gorai.010G152700, Gorai.001G170800, Gorai.009G112600, Gorai.009G330500, Gorai.008G271000, Gorai.013G147100, Gorai.007G055700, Gorai.012G113400, Gorai.001G056100, Gorai.001G218700,
Gorai.004G182500, Gorai.002G015200, Gorai.009G443600, Gorai.005G008800, Gorai.005G243900, Gorai.012G080600, Gorai.003G088200, Gorai.009G010300, Gorai.008G158400, Gorai.008G119000, Gorai.010G152300, Gorai.009G194400, Gorai.009G088400, Gorai.013G123400, Gorai.005G213500, Gorai.005G098100, Gorai.007G265700, Gorai.007G143500, Gorai.004G164600, Gorai.006G212900, Gorai.013G271800, Gorai.012G142900, Gorai.009G396900, Gorai.009G434500, Gorai.009G181200,
Gorai.003G115200, Gorai.008G063800, Gorai.001G159800, Gorai.002G055500, Gorai.004G235100, Gorai.013G206600, Gorai.009G026100, Gorai.001G021300, Gorai.013G119200, Gorai.009G042300, Gorai.004G018600, Gorai.004G063800, Gorai.010G042200, Gorai.008G131800, Gorai.001G184000, Gorai.007G049300, Gorai.008G042000, Gorai.006G089900, Gorai.011G216200, Gorai.009G317400, Gorai.004G097300, Gorai.013G087300, Gorai.007G187200, Gorai.012G151300, Gorai.001G088500,
Gorai.006G260000, Gorai.008G253500, Gorai.007G311700, Gorai.009G274700, Gorai.007G195200, Gorai.012G147100, Gorai.003G034900, Gorai.011G036800, Gorai.N007600, Gorai.012G187000, Gorai.012G161500, Gorai.001G270200, Gorai.013G090000, Gorai.012G126300, Gorai.004G176400, Gorai.005G051200, Gorai.009G082300, Gorai.009G183100, Gorai.002G048000, Gorai.004G020700, Gorai.012G166400, Gorai.006G176300, Gorai.011G199400, Gorai.013G023100, Gorai.007G356900,
Gorai.001G179600, Gorai.011G115200, Gorai.005G034800, Gorai.009G023500, Gorai.010G049700, Gorai.004G080200, Gorai.013G013100, Gorai.009G337600, Gorai.013G035600, Gorai.007G052600, Gorai.008G114800, Gorai.005G237700, Gorai.012G044100, Gorai.002G064100, Gorai.010G115100, Gorai.006G010000, Gorai.011G202600, Gorai.004G221800, Gorai.007G135400, Gorai.004G091100, Gorai.008G243600, Gorai.001G031600, Gorai.009G375700, Gorai.006G196100, Gorai.005G114300,
Gorai.002G171900, Gorai.008G281600, Gorai.011G181000, Gorai.001G021100, Gorai.002G024500, Gorai.008G037400, Gorai.006G098700, Gorai.010G034500, Gorai.011G253900, Gorai.004G186000, Gorai.001G171800, Gorai.006G080100, Gorai.011G100400, Gorai.003G066400, Gorai.010G151200, Gorai.013G136700, Gorai.006G029300, Gorai.010G008900, Gorai.009G043800, Gorai.007G234300, Gorai.001G109800, Gorai.007G007700, Gorai.005G109600, Gorai.002G096700, Gorai.008G018100,
Gorai.005G015700, Gorai.006G158800, Gorai.001G073400, Gorai.001G015000, Gorai.012G132500, Gorai.010G247500, Gorai.008G255400, Gorai.008G107600, Gorai.013G240100, Gorai.010G150400, Gorai.013G080000, Gorai.004G265000, Gorai.002G240400, Gorai.004G159800, Gorai.005G044700, Gorai.007G040600, Gorai.004G258600, Gorai.011G239400, Gorai.010G153600, Gorai.007G150300, Gorai.005G247700, Gorai.006G263500, Gorai.010G173100, Gorai.006G237100, Gorai.007G314200,
Gorai.007G278600, Gorai.005G123900, Gorai.002G243400, Gorai.002G132500, Gorai.006G125100, Gorai.011G276400, Gorai.001G161000, Gorai.013G197600, Gorai.001G022600, Gorai.003G078500, Gorai.012G144300, Gorai.010G108200, Gorai.011G146000, Gorai.011G158900, Gorai.013G017300, Gorai.003G049700, Gorai.009G442500, Gorai.003G034600, Gorai.003G183300, Gorai.011G108200, Gorai.001G238300, Gorai.007G159000, Gorai.009G403500, Gorai.N004200, Gorai.006G235900,
Gorai.008G243900, Gorai.002G089700, Gorai.011G185600, Gorai.010G110400, Gorai.011G215400, Gorai.009G451600, Gorai.013G006200, Gorai.013G113800, Gorai.005G198500, Gorai.013G088500, Gorai.009G088900, Gorai.005G074200, Gorai.001G001300, Gorai.013G052000, Gorai.013G185600, Gorai.004G127200, Gorai.009G187100, Gorai.002G251200, Gorai.007G190200, Gorai.009G278300, Gorai.007G278300, Gorai.006G149700, Gorai.002G063800, Gorai.005G031500, Gorai.009G287100,
Gorai.012G145900, Gorai.013G139700, Gorai.010G191200, Gorai.005G259800, Gorai.006G219000, Gorai.009G156300, Gorai.001G193200, Gorai.010G057700, Gorai.002G089900, Gorai.006G167600, Gorai.010G133100, Gorai.005G071000, Gorai.007G052900, Gorai.007G207000, Gorai.013G064900, Gorai.010G231100, Gorai.007G217700, Gorai.007G357200, Gorai.006G115600, Gorai.006G124900, Gorai.012G163300, Gorai.004G125100, Gorai.011G053300, Gorai.004G084600, Gorai.001G103600,
Gorai.006G074800, Gorai.002G052900, Gorai.012G170400, Gorai.011G001500, Gorai.008G123200, Gorai.006G150100, Gorai.013G249800, Gorai.004G259300, Gorai.007G000300, Gorai.007G186700, Gorai.003G154700, Gorai.008G037800, Gorai.004G222300, Gorai.006G197000, Gorai.006G169500, Gorai.001G090700, Gorai.012G172000, Gorai.006G127400, Gorai.013G063200, Gorai.008G236600, Gorai.005G069800, Gorai.008G099600, Gorai.012G185800, Gorai.004G004400, Gorai.004G055100,
Gorai.001G275500, Gorai.012G088700, Gorai.001G257200, Gorai.007G161200, Gorai.002G141400, Gorai.009G021700, Gorai.006G037900, Gorai.001G219600, Gorai.011G247000, Gorai.008G199300, Gorai.010G077800, Gorai.011G080100, Gorai.007G015300, Gorai.006G205400, Gorai.011G014800, Gorai.003G137900, Gorai.009G084800, Gorai.005G227100, Gorai.005G142400, Gorai.011G152200, Gorai.001G265300, Gorai.009G158900, Gorai.007G219700, Gorai.006G158200, Gorai.004G177700,
Gorai.007G114300, Gorai.011G198300, Gorai.013G100300, Gorai.010G037300, Gorai.004G035200, Gorai.011G016600, Gorai.008G035200, Gorai.001G214900, Gorai.009G046600, Gorai.008G216500, Gorai.004G128800, Gorai.005G065300, Gorai.007G286200, Gorai.011G115900, Gorai.013G249300, Gorai.005G213600, Gorai.008G261400, Gorai.002G178300, Gorai.002G026000, Gorai.006G191700, Gorai.012G029300, Gorai.010G191600, Gorai.001G221200, Gorai.006G211500, Gorai.007G229100,
Gorai.009G221800, Gorai.001G011100, Gorai.007G209300, Gorai.001G016300, Gorai.007G111600, Gorai.007G326900, Gorai.005G049000, Gorai.007G340300, Gorai.011G261800, Gorai.009G136400, Gorai.009G266200, Gorai.004G257100, Gorai.009G225400, Gorai.012G035400, Gorai.009G398800, Gorai.010G055100, Gorai.011G168200, Gorai.002G118600, Gorai.010G189100, Gorai.004G006000, Gorai.008G177100, Gorai.001G116500, Gorai.004G038100, Gorai.005G235600, Gorai.001G232400,
Gorai.010G125200, Gorai.007G123600, Gorai.009G392300, Gorai.001G267100, Gorai.013G221300, Gorai.009G010800, Gorai.012G148400, Gorai.003G105800, Gorai.003G150500, Gorai.006G085300, Gorai.001G008700, Gorai.012G002800, Gorai.001G173300, Gorai.009G244800, Gorai.010G099200, Gorai.007G161000, Gorai.009G099800, Gorai.005G075000, Gorai.006G173200, Gorai.008G174400, Gorai.013G172000, Gorai.009G038700, Gorai.006G172400, Gorai.003G063000, Gorai.008G220900,
Gorai.005G200100, Gorai.009G255300, Gorai.008G225800, Gorai.009G254900, Gorai.012G060500, Gorai.002G065500, Gorai.012G187700, Gorai.005G037600, Gorai.012G112400, Gorai.004G285100, Gorai.012G163200, Gorai.009G036300, Gorai.008G046300, Gorai.009G251900, Gorai.004G122400, Gorai.004G030600, Gorai.012G147900, Gorai.013G105800, Gorai.013G263700, Gorai.002G038800, Gorai.010G128900, Gorai.001G129300, Gorai.013G260200, Gorai.008G052600, Gorai.007G029600,
Gorai.001G181800, Gorai.005G023200, Gorai.005G152300, Gorai.002G020100, Gorai.005G233000, Gorai.009G163400, Gorai.007G245900, Gorai.009G408800, Gorai.001G257400, Gorai.009G126000, Gorai.004G126200, Gorai.011G079600, Gorai.010G240900, Gorai.011G090000, Gorai.005G148900, Gorai.005G248100, Gorai.008G041000, Gorai.004G190500, Gorai.001G012000, Gorai.011G210600, Gorai.002G261000, Gorai.001G251300, Gorai.007G159600, Gorai.009G097100, Gorai.009G001700,
Gorai.013G174500, Gorai.013G170600, Gorai.004G014300, Gorai.010G036100, Gorai.013G205300, Gorai.008G285400, Gorai.007G267500, Gorai.009G001100, Gorai.001G009400, Gorai.009G041900, Gorai.002G027800, Gorai.004G163600, Gorai.007G094200, Gorai.007G086200, Gorai.013G196500, Gorai.002G044500, Gorai.008G214800, Gorai.004G043100, Gorai.010G223000, Gorai.007G214500, Gorai.008G276700, Gorai.012G069400, Gorai.003G139200, Gorai.012G096000, Gorai.008G098400,
Gorai.009G066600, Gorai.008G226700, Gorai.010G077900, Gorai.011G110700, Gorai.008G185200, Gorai.008G265200, Gorai.003G003100, Gorai.002G203600, Gorai.006G062600, Gorai.007G189700, Gorai.004G030700, Gorai.009G270000, Gorai.004G219700, Gorai.004G206900, Gorai.009G114200, Gorai.011G119900, Gorai.007G176000, Gorai.009G354600, Gorai.N026300, Gorai.007G099400, Gorai.006G038600, Gorai.008G230200, Gorai.005G080600, Gorai.010G151500, Gorai.013G253500,
Gorai.004G021900, Gorai.013G153800, Gorai.010G179600, Gorai.003G133200, Gorai.002G135000, Gorai.008G232000, Gorai.007G092000, Gorai.010G241200, Gorai.006G046800, Gorai.012G168300, Gorai.006G121900, Gorai.005G238600, Gorai.005G121800, Gorai.004G072400, Gorai.003G025600, Gorai.001G041200, Gorai.001G098900, Gorai.010G118000, Gorai.008G055300, Gorai.013G104600, Gorai.012G051700, Gorai.004G083100, Gorai.001G153500, Gorai.003G031500, Gorai.007G248600,
Gorai.007G079700, Gorai.009G025400, Gorai.011G035000, Gorai.003G167100, Gorai.007G096100, Gorai.011G106700, Gorai.003G157100, Gorai.007G016300, Gorai.012G063000, Gorai.003G001000, Gorai.004G199200, Gorai.002G047500, Gorai.012G101600, Gorai.011G158500, Gorai.011G006300, Gorai.011G259400, Gorai.009G010400, Gorai.003G186000, Gorai.005G110700, Gorai.001G175900, Gorai.006G149500, Gorai.001G155600, Gorai.007G338300, Gorai.007G169100, Gorai.012G135500,
Gorai.010G239400, Gorai.004G186100, Gorai.001G086600, Gorai.008G156200, Gorai.010G227000, Gorai.002G012800, Gorai.013G156600, Gorai.005G210400, Gorai.003G116000, Gorai.007G246600, Gorai.010G237600, Gorai.002G206400, Gorai.009G004700, Gorai.009G305800, Gorai.001G260400, Gorai.008G021000, Gorai.010G212500, Gorai.005G200900, Gorai.010G237900, Gorai.008G109800, Gorai.004G000100, Gorai.011G181400, Gorai.009G262900, Gorai.011G119200, Gorai.013G227400,
Gorai.011G022500, Gorai.011G170900, Gorai.010G128100, Gorai.003G091100, Gorai.012G095400, Gorai.008G283800, Gorai.013G201400, Gorai.004G002800, Gorai.012G033600, Gorai.009G237200, Gorai.010G168000, Gorai.001G118000, Gorai.001G050300, Gorai.005G223500, Gorai.009G065600, Gorai.008G086700, Gorai.010G245800, Gorai.001G125100, Gorai.002G200300, Gorai.005G003500, Gorai.012G161300, Gorai.013G234700, Gorai.002G049800, Gorai.011G055900, Gorai.011G152900,
Gorai.004G043500, Gorai.004G000500, Gorai.012G100200, Gorai.002G135100, Gorai.005G216500, Gorai.012G068500, Gorai.001G240400, Gorai.008G191400, Gorai.003G054500, Gorai.007G056200, Gorai.003G040600, Gorai.004G227600, Gorai.005G023000, Gorai.009G174300, Gorai.006G044800, Gorai.003G147800, Gorai.010G042400, Gorai.009G284200, Gorai.007G064600, Gorai.007G263400, Gorai.006G074200, Gorai.006G003700, Gorai.007G337300, Gorai.007G013100, Gorai.005G068000,
Gorai.012G040700, Gorai.005G241700, Gorai.009G278900, Gorai.012G137400, Gorai.009G209100, Gorai.006G174100, Gorai.003G094300, Gorai.005G198700, Gorai.001G222000, Gorai.012G130400, Gorai.007G323900, Gorai.N017100, Gorai.009G032300, Gorai.010G048200, Gorai.013G119900, Gorai.009G394700, Gorai.007G104300, Gorai.009G213900, Gorai.005G015900, Gorai.010G011600, Gorai.007G117300, Gorai.001G063300, Gorai.006G007700, Gorai.004G043900, Gorai.008G077200,
Gorai.001G273000, Gorai.004G110900, Gorai.009G269800, Gorai.004G209700, Gorai.004G009700, Gorai.011G170000, Gorai.009G296000, Gorai.001G273800, Gorai.010G131900, Gorai.002G196200, Gorai.005G239300, Gorai.005G200700, Gorai.011G117200, Gorai.010G158100, Gorai.013G069600, Gorai.009G187300, Gorai.005G127500, Gorai.006G194100, Gorai.004G227500, Gorai.004G089600, Gorai.006G019100, Gorai.012G102900, Gorai.004G065400, Gorai.009G133700, Gorai.009G357900,
Gorai.005G013400, Gorai.003G093500, Gorai.009G106800, Gorai.007G348400, Gorai.006G118500, Gorai.005G119800, Gorai.012G175000, Gorai.002G046600, Gorai.012G012400, Gorai.004G120500, Gorai.001G002400, Gorai.004G036800, Gorai.004G047900, Gorai.009G422600, Gorai.013G249900, Gorai.008G296900, Gorai.004G195200, Gorai.010G161700, Gorai.003G032200, Gorai.003G114600, Gorai.010G004700, Gorai.009G423400, Gorai.013G104800, Gorai.009G229300, Gorai.007G341700,
Gorai.005G017600, Gorai.013G046200, Gorai.010G166300, Gorai.009G223600, Gorai.006G170200, Gorai.007G301200, Gorai.004G080800, Gorai.006G012300, Gorai.012G028000, Gorai.002G219600, Gorai.006G218700, Gorai.006G162200, Gorai.013G024900, Gorai.009G011400, Gorai.004G068700, Gorai.009G211100, Gorai.011G200100, Gorai.009G203600, Gorai.011G205500, Gorai.007G222900, Gorai.004G285700, Gorai.010G022100, Gorai.010G146700, Gorai.004G029000, Gorai.010G116100,
Gorai.003G046700, Gorai.012G017600, Gorai.007G284100, Gorai.005G176200, Gorai.009G195900, Gorai.013G094900, Gorai.007G079300, Gorai.004G269500, Gorai.003G038400, Gorai.012G156900, Gorai.010G026400, Gorai.003G172200, Gorai.008G160900, Gorai.002G161200, Gorai.006G054100, Gorai.006G029500, Gorai.007G109700, Gorai.011G058300, Gorai.008G150000, Gorai.001G067700, Gorai.009G402200, Gorai.011G214100, Gorai.010G077200, Gorai.001G051500, Gorai.009G048500,
Gorai.001G022400, Gorai.006G225700, Gorai.011G050100, Gorai.007G337500, Gorai.009G277600, Gorai.004G182000, Gorai.009G146600, Gorai.005G245800, Gorai.005G266100, Gorai.003G040700, Gorai.002G007600, Gorai.004G108400, Gorai.012G003200, Gorai.007G124400, Gorai.006G136700, Gorai.004G284400, Gorai.013G080400, Gorai.013G102500, Gorai.004G162300, Gorai.007G363300, Gorai.012G140300, Gorai.002G031500, Gorai.013G067100, Gorai.008G054400, Gorai.004G212100,
Gorai.004G245900, Gorai.007G216100, Gorai.012G031500, Gorai.001G263100, Gorai.005G252600, Gorai.011G129000, Gorai.004G234500, Gorai.003G096900, Gorai.011G058200, Gorai.010G068400, Gorai.002G210800, Gorai.009G016000, Gorai.006G023500, Gorai.006G181500, Gorai.003G047500, Gorai.009G124600, Gorai.001G087100, Gorai.007G118000, Gorai.001G197300, Gorai.005G116800, Gorai.005G245600, Gorai.012G041200, Gorai.008G269100, Gorai.012G148800, Gorai.001G176500,
Gorai.011G229200, Gorai.011G122500, Gorai.006G231900, Gorai.013G100200, Gorai.N004300, Gorai.007G341500, Gorai.001G168400, Gorai.011G039500, Gorai.003G047000, Gorai.002G194500, Gorai.008G192300, Gorai.007G187300, Gorai.009G222900, Gorai.001G060900, Gorai.011G135700, Gorai.009G062700, Gorai.004G240700, Gorai.007G093800, Gorai.007G148600, Gorai.006G258300, Gorai.004G095900, Gorai.010G215900, Gorai.007G045700, Gorai.005G105700, Gorai.004G153500,
Gorai.010G247800, Gorai.004G076500, Gorai.013G191700, Gorai.007G006100, Gorai.011G208400, Gorai.013G087700, Gorai.004G281700, Gorai.009G006500, Gorai.011G194600, Gorai.012G091800, Gorai.012G170700, Gorai.010G069600, Gorai.013G120900, Gorai.007G346400, Gorai.001G131600, Gorai.009G139300, Gorai.006G260200, Gorai.001G171400, Gorai.007G044800, Gorai.011G199600, Gorai.002G170300, Gorai.007G033300, Gorai.013G192600, Gorai.001G052100, Gorai.006G021900
